# Carbon fixation in photosynthetic organisms - Pseudocitrobacter corydidari
KEGG pathway psgc00710
Organism: Pseudocitrobacter corydidari (Prokaryotes > Bacteria > Enterobacteria > Pseudocitrobacter)
The steps and any description are KEGG's general ones. This genome's genes are matched to them by orthology.
Class: Metabolism > Energy metabolism

CAM (Crassulacean acid metabolism), dark (module M00168, complete in this genome):
Step 1: Phosphoenolpyruvate + CO2 => Oxaloacetate. Orthophosphate + Oxaloacetate <=> H2O + Phosphoenolpyruvate + CO2 (R00345, EC 4.1.1.31). Catalysed by phosphoenolpyruvate carboxylase: ppc (G163CM_34630).
Step 2: Oxaloacetate => (S)-Malate. (S)-Malate + NAD+ <=> Oxaloacetate + NADH + H+ (R00342, EC 1.1.1.37). Catalysed by malate dehydrogenase: mdh (G163CM_40700).

Reductive pentose phosphate cycle (Calvin cycle) (module M00165, partly present):
Step 1: CO2 + D-Ribulose 1,5-bisphosphate => 3-Phospho-D-glycerate. Reaction R00024. No gene is listed for this step.
Step 2: 3-Phospho-D-glycerate => 3-Phospho-D-glyceroyl phosphate. ATP + 3-Phospho-D-glycerate <=> ADP + 3-Phospho-D-glyceroyl phosphate (R01512, EC 2.7.2.3). Catalysed by phosphoglycerate kinase: pgk (G163CM_44070).
Step 3: 3-Phospho-D-glyceroyl phosphate => D-Glyceraldehyde 3-phosphate. D-Glyceraldehyde 3-phosphate + Orthophosphate + NAD+ <=> 3-Phospho-D-glyceroyl phosphate + NADH + H+ (R01061, EC 1.2.1.12). Catalysed by glyceraldehyde 3-phosphate dehydrogenase (phosphorylating): gap (G163CM_13610), gapA (G163CM_15600).
Step 4: D-Glyceraldehyde 3-phosphate <=> Glycerone phosphate (R01015, EC 5.3.1.1). Catalysed by triosephosphate isomerase (TIM): tpiA (G163CM_36730).
Step 5: D-Glyceraldehyde 3-phosphate + Glycerone phosphate => D-Fructose 1,6-bisphosphate. D-Fructose 1,6-bisphosphate <=> Glycerone phosphate + D-Glyceraldehyde 3-phosphate (R01068, EC 4.1.2.13). Catalysed by fructose-bisphosphate aldolase, class II: fbaA (G163CM_44080); fructose-bisphosphate aldolase, class I: fbaB (G163CM_05330).
Step 6: D-Fructose 1,6-bisphosphate => D-Fructose 6-phosphate. D-Fructose 1,6-bisphosphate + H2O <=> D-Fructose 6-phosphate + Orthophosphate (R00762, EC 3.1.3.11). Catalysed by fructose-1,6-bisphosphatase II: glpX (G163CM_36780); fructose-1,6-bisphosphatase I: fbp (G163CM_30670).
Step 7: D-Fructose 6-phosphate + D-Glyceraldehyde 3-phosphate <=> D-Erythrose 4-phosphate + D-Xylulose 5-phosphate (R01067, EC 2.2.1.1). Catalysed by transketolase: tktB (G163CM_01930), aptA (G163CM_32450), aptB (G163CM_32460), tktA (G163CM_43980).
Step 8: D-Erythrose 4-phosphate + Glycerone phosphate => Sedoheptulose 1,7-bisphosphate. Sedoheptulose 1,7-bisphosphate <=> Glycerone phosphate + D-Erythrose 4-phosphate (R01829, EC 4.1.2.13). Catalysed by fructose-bisphosphate aldolase, class II: fbaA; fructose-bisphosphate aldolase, class I: fbaB.
Step 9: From the product of step 7: D-Erythrose 4-phosphate + D-Fructose 6-phosphate => Sedoheptulose 7-phosphate + D-Glyceraldehyde 3-phosphate. Sedoheptulose 7-phosphate + D-Glyceraldehyde 3-phosphate <=> D-Erythrose 4-phosphate + D-Fructose 6-phosphate (R08575, EC 2.2.1.2). Catalysed by transaldolase: talB (G163CM_29000).
Step 10: From the product of step 8: Sedoheptulose 1,7-bisphosphate => Sedoheptulose 7-phosphate. Reaction R01845. No gene is listed for this step.
Step 11: Sedoheptulose 7-phosphate + D-Glyceraldehyde 3-phosphate <=> D-Ribose 5-phosphate + D-Xylulose 5-phosphate (R01641, EC 2.2.1.1). Catalysed by transketolase: tktB, aptA, aptB, tktA.
Step 12: D-Ribose 5-phosphate <=> D-Ribulose 5-phosphate (R01056, EC 5.3.1.6). Catalysed by ribose 5-phosphate isomerase A: rpiA (G163CM_44190); ribose 5-phosphate isomerase B: lacB (G163CM_13950).
Step 13: From the product of step 11: D-Xylulose 5-phosphate => D-Ribulose 5-phosphate. D-Ribulose 5-phosphate <=> D-Xylulose 5-phosphate (R01529, EC 5.1.3.1). Catalysed by ribulose-phosphate 3-epimerase: rpe_1 (G163CM_25810), rpe_2 (G163CM_39360).
Step 14: D-Ribulose 5-phosphate => D-Ribulose 1,5-bisphosphate. ATP + D-Ribulose 5-phosphate <=> ADP + D-Ribulose 1,5-bisphosphate (R01523, EC 2.7.1.19). Catalysed by phosphoribulokinase: cfxP (G163CM_39530).

Further reactions:
Oxaloacetate => Phosphoenolpyruvate. ATP + Oxaloacetate <=> ADP + Phosphoenolpyruvate + CO2 (R00341, EC 4.1.1.49). Catalysed by phosphoenolpyruvate carboxykinase (ATP): pckA (G163CM_39180).
(S)-Malate <=> Pyruvate + CO2. (S)-Malate + NADP+ <=> Pyruvate + CO2 + NADPH + H+ (R00216, EC 1.1.1.40). Catalysed by malate dehydrogenase (oxaloacetate-decarboxylating)(NADP+): maeB (G163CM_01940).

Modules complete in this genome:
CAM (Crassulacean acid metabolism), dark (M00168)
